Peptidoglycan biosynthesis in Micromonospora robiginosa

Class: Cell wall biogenesis. Proteins placed by automatic annotation (unreviewed entries).

Member: D-alanine--D-alanine ligase (EC 6.3.2.4). Genes: ddl (H1D33_06870, A0A7L6B9I7), ddl (H1D33_13500, A0A7L6BCU6)
  2 D-alanine + ATP = D-alanyl-D-alanine + ADP + phosphate + H(+) [RHEA:11224]
Member: UDP-N-acetylmuramate dehydrogenase (EC 1.3.1.98). Genes: murB (H1D33_04325, A0A7L6B807)
  UDP-N-acetyl-alpha-D-muramate + NADP(+) = UDP-N-acetyl-3-O-(1-carboxyvinyl)-alpha-D-glucosamine + NADPH + H(+) [RHEA:12248]
Member: UDP-N-acetylglucosamine 1-carboxyvinyltransferase (EC 2.5.1.7). Genes: murA (H1D33_28495, A0A7L6B678), murA (H1D33_01125, A0A7L6B6K4)
  phosphoenolpyruvate + UDP-N-acetyl-alpha-D-glucosamine = UDP-N-acetyl-3-O-(1-carboxyvinyl)-alpha-D-glucosamine + phosphate [RHEA:18681]
Member: UDP-N-acetylmuramate--L-alanine ligase (EC 6.3.2.8). Genes: murC (H1D33_27960, A0A7L6B518)
  UDP-N-acetyl-alpha-D-muramate + L-alanine + ATP = UDP-N-acetyl-alpha-D-muramoyl-L-alanine + ADP + phosphate + H(+) [RHEA:23372]
Member: UDP-N-acetylmuramoyl-L-alanyl-D-glutamate--2,6-diaminopimelate ligase (EC 6.3.2.13). Genes: murE (H1D33_27985, A0A7L6B513)
  UDP-N-acetyl-alpha-D-muramoyl-L-alanyl-D-glutamate + meso-2,6-diaminopimelate + ATP = UDP-N-acetyl-alpha-D-muramoyl-L-alanyl-gamma-D-glutamyl-meso-2,6-diaminopimelate + ADP + phosphate + H(+) [RHEA:23676]
Member: UDP-N-acetylmuramoyl-tripeptide--D-alanyl-D-alanine ligase (EC 6.3.2.10). Genes: murF (H1D33_27980, A0A7L6B5B7)
  D-alanyl-D-alanine + UDP-N-acetyl-alpha-D-muramoyl-L-alanyl-gamma-D-glutamyl-meso-2,6-diaminopimelate + ATP = UDP-N-acetyl-alpha-D-muramoyl-L-alanyl-gamma-D-glutamyl-meso-2,6-diaminopimeloyl-D-alanyl-D-alanine + ADP + phosphate + H(+) [RHEA:28374]
Member: phospho-N-acetylmuramoyl-pentapeptide-transferase (EC 2.7.8.13). Genes: mraY (H1D33_27975, A0A7L6B537)
  UDP-N-acetyl-alpha-D-muramoyl-L-alanyl-gamma-D-glutamyl-meso-2,6-diaminopimeloyl-D-alanyl-D-alanine + di-trans,octa-cis-undecaprenyl phosphate = di-trans,octa-cis-undecaprenyl diphospho-N-acetyl-alpha-D-muramoyl-L-alanyl-D-glutamyl-meso-2,6-diaminopimeloyl-D-alanyl-D-alanine + UMP [RHEA:28386]
Member: undecaprenyldiphospho-muramoylpentapeptide beta-N-acetylglucosaminyltransferase (EC 2.4.1.227). Genes: murG (H1D33_27965, A0A7L6B4Y6)
  di-trans,octa-cis-undecaprenyl diphospho-N-acetyl-alpha-D-muramoyl-L-alanyl-D-glutamyl-meso-2,6-diaminopimeloyl-D-alanyl-D-alanine + UDP-N-acetyl-alpha-D-glucosamine = di-trans,octa-cis-undecaprenyl diphospho-[N-acetyl-alpha-D-glucosaminyl-(1->4)]-N-acetyl-alpha-D-muramoyl-L-alanyl-D-glutamyl-meso-2,6-diaminopimeloyl-D-alanyl-D-alanine + UDP + H(+) [RHEA:31227]
Member: lipid II isoglutaminyl synthase (glutamine-hydrolyzing) (EC 6.3.5.13); glutaminase (EC 3.5.1.2). Genes: gatD (H1D33_28015, A0A7L6B5A3)
  beta-D-GlcNAc-(1->4)-Mur2Ac(oyl-L-Ala-gamma-D-Glu-L-Lys-D-Ala-D-Ala)-di-trans,octa-cis-undecaprenyl diphosphate + L-glutamine + ATP + H2O = beta-D-GlcNAc-(1->4)-Mur2Ac(oyl-L-Ala-D-isoglutaminyl-L-Lys-D-Ala-D-Ala)-di-trans,octa-cis-undecaprenyl diphosphate + L-glutamate + ADP + phosphate + H(+) [RHEA:57928]
  L-glutamine + H2O = L-glutamate + NH4(+) [RHEA:15889]
Member: lipid II isoglutaminyl synthase (glutamine-hydrolyzing) (EC 6.3.5.13). Genes: murT (H1D33_28010, A0A7L6BF72)
  beta-D-GlcNAc-(1->4)-Mur2Ac(oyl-L-Ala-gamma-D-Glu-L-Lys-D-Ala-D-Ala)-di-trans,octa-cis-undecaprenyl diphosphate + L-glutamine + ATP + H2O = beta-D-GlcNAc-(1->4)-Mur2Ac(oyl-L-Ala-D-isoglutaminyl-L-Lys-D-Ala-D-Ala)-di-trans,octa-cis-undecaprenyl diphosphate + L-glutamate + ADP + phosphate + H(+) [RHEA:57928]
  beta-D-GlcNAc-(1->4)-Mur2Ac(oyl-L-Ala-gamma-D-Glu-L-Lys-D-Ala-D-Ala)-di-trans,octa-cis-undecaprenyl diphosphate + ATP = beta-D-GlcNAc-(1->4)-Mur2Ac(oyl-L-Ala-gamma-D-O-P-Glu-L-Lys-D-Ala-D-Ala)-di-trans,octa-cis-undecaprenyl diphosphate + ADP [RHEA:59488]
  beta-D-GlcNAc-(1->4)-Mur2Ac(oyl-L-Ala-gamma-D-O-P-Glu-L-Lys-D-Ala-D-Ala)-di-trans,octa-cis-undecaprenyl diphosphate + NH4(+) = beta-D-GlcNAc-(1->4)-Mur2Ac(oyl-L-Ala-D-isoglutaminyl-L-Lys-D-Ala-D-Ala)-di-trans,octa-cis-undecaprenyl diphosphate + phosphate + H(+) [RHEA:57932]
Member: UDP-N-acetylmuramoyl-L-alanine--L-glutamate ligase (EC 6.3.2.53). Genes: murD2 (H1D33_26675, A0A7L6B4F9)
  UDP-N-acetyl-alpha-D-muramoyl-L-alanine + L-glutamate + ATP = UDP-N-acetyl-alpha-D-muramoyl-L-alanyl-L-glutamate + ADP + phosphate + H(+) [RHEA:58816]
Other members. Genes: H1D33_22850 (A0A7L6B3F4), H1D33_09270 (A0A7L6BAV9), H1D33_12735 (A0A7L6BCM2), H1D33_12730 (A0A7L6BD79)
